# C5-Branched dibasic acid metabolism - Pedobacter riviphilus
KEGG pathway prk00660
Organism: Pedobacter riviphilus (Prokaryotes > Bacteria > Bacteroidota > Pedobacter)
Genes are placed on KEGG's reference pathway by orthology. The organism may not use every step.
Class: Metabolism > Carbohydrate metabolism

Isoleucine biosynthesis, pyruvate => 2-oxobutanoate (module M00535, partly present)
(1) Pyruvate => (R)-2-Methylmalate. Reaction R07399. No gene is listed for this step.
(2) (R)-2-Methylmalate <=> 2-Methylmaleate. (R)-2-Methylmalate <=> 2-Methylmaleate + H2O (R03896, EC 4.2.1.35). Catalysed by 3-isopropylmalate/(R)-2-methylmalate dehydratase large subunit: leuC (H9N25_15390); 3-isopropylmalate/(R)-2-methylmalate dehydratase small subunit: leuD (H9N25_15400).
(3) 2-Methylmaleate <=> D-erythro-3-Methylmalate. 2-Methylmaleate + H2O <=> D-erythro-3-Methylmalate (R03898, EC 4.2.1.35). Catalysed by 3-isopropylmalate/(R)-2-methylmalate dehydratase large subunit: leuC; 3-isopropylmalate/(R)-2-methylmalate dehydratase small subunit: leuD.
(4) D-erythro-3-Methylmalate <=> 2-Oxobutanoate. 2-Oxobutanoate + CO2 + NADH + H+ <=> D-erythro-3-Methylmalate + NAD+ (R00994, EC 1.1.1.85). Catalysed by 3-isopropylmalate dehydrogenase: leuB (H9N25_15410).

Further reactions
* Pyruvate => (S)-2-Acetolactate. (S)-2-Acetolactate + CO2 <=> 2 Pyruvate (R00226, EC 2.2.1.6). Catalysed by acetolactate synthase I/II/III large subunit: ilvB (H9N25_15365); acetolactate synthase I/III small subunit: ilvN (H9N25_15370).
* Itaconate <=> Itaconyl-CoA. ATP + Itaconate + CoA <=> ADP + Orthophosphate + Itaconyl-CoA (R02404, EC 6.2.1.5). Catalysed by succinyl-CoA synthetase alpha subunit: sucD (H9N25_15110); succinyl-CoA synthetase beta subunit: sucC (H9N25_04600).
